A KEGG organism pathway
Organism: Telopea speciosissima (New South Wales waratah) (Eukaryotes > Plants > Eudicots > Protea family)
Projected from a reference pathway through KEGG orthologs, so not all of it need apply to this organism.

Interactions and regulation (reference wiring, genes placed by orthology)
122654383 [TRPO3]/122671474 [TRPO3] binds 122640102 [CPSF6_7] group (122640102 [CPSF6_7], 122640567 [CPSF6_7], 122647848 [CPSF6_7], 122653875 [CPSF6_7]).
122640102 [CPSF6_7] group binds 122654383 [TRPO3]/122671474 [TRPO3].
122645942 [RAN] group (122645942 [RAN], 122649508 [RAN], 122653937 [RAN], 122656588 [RAN], 122670357 [RAN]) binds 122645847 [XPO1]/122664318 [XPO1].

Genes
122656067: deoxynucleoside triphosphate triphosphohydrolase SAMHD1 homolog [K22544; EC 3.1.5.-]
122649559: peptidyl-prolyl cis-trans isomerase Pin1-like [K09578; EC 5.2.1.8]
122660526: peptidyl-prolyl cis-trans isomerase Pin1 [K09578; EC 5.2.1.8]
122663388: peptidyl-prolyl cis-trans isomerase Pin1-like [K09578; EC 5.2.1.8]
122672219: chromatin structure-remodeling complex protein BSH isoform X1 [K11648]
122640102: WAG22 antigen-like [K14398]
122640567: uncharacterized PE-PGRS family protein PE_PGRS54-like [K14398]
122647848: cleavage and polyadenylation specificity factor subunit 6-like [K14398]
122653875: cleavage and polyadenylation specificity factor subunit 6-like [K14398]
122654383: transportin MOS14 [K15436]
122671474: importin-13 isoform X1 [K15436]
122657996: histone acetyltransferase HAC1-like isoform X1 [K04498; EC 2.3.1.48]
122661261: histone acetyltransferase HAC1-like isoform X1 [K04498; EC 2.3.1.48]
122665614: histone acetyltransferase HAC1-like [K04498; EC 2.3.1.48]
122642101: histone acetyltransferase GCN5 [K06062; EC 2.3.1.48]
122642125: cyclin-T1-4-like [K15188]
122645772: cyclin-T1-5-like isoform X1 [K15188]
122660527: cyclin-T1-4-like [K15188]
122662650: cyclin-T1-4-like isoform X1 [K15188]
122671841: cyclin-T1-5-like isoform X1 [K15188]
122648987: transcription elongation factor SPT4 homolog 2-like isoform X1 [K15171]
122667688: transcription elongation factor SPT4 homolog 2-like isoform X1 [K15171]
122665552: putative transcription elongation factor SPT5 homolog 1 isoform X1 [K15172]
122667159: putative transcription elongation factor SPT5 homolog 1 [K15172]
122645847: protein EXPORTIN 1A [K14290]
122664318: protein EXPORTIN 1A-like isoform X1 [K14290]
122645942: GTP-binding nuclear protein Ran-3 isoform X1 [K07936]
122649508: GTP-binding nuclear protein Ran-3-like [K07936]
122653937: GTP-binding nuclear protein Ran-3-like [K07936]
122656588: GTP-binding nuclear protein Ran-3-like [K07936]
122670357: GTP-binding nuclear protein Ran-3-like [K07936]
122648884: protein ELC-like [K12183]
122652608: protein ELC-like [K12183]
122661278: protein ELC-like [K12183]
122661609: protein ELC-like [K12183]
122660327: vacuolar protein sorting-associated protein 20 homolog 2-like [K12195]
122666714: vacuolar protein sorting-associated protein 20 homolog 2-like isoform X1 [K12195]
122656365: vacuolar protein sorting-associated protein 32 homolog 2-like [K12194]
122669581: vacuolar protein sorting-associated protein 32 homolog 2 [K12194]
122645889: vacuolar-sorting protein BRO1 [K12200]
122651670: vacuolar-sorting protein BRO1-like isoform X1 [K12200]
122652217: protein SUPPRESSOR OF K(+) TRANSPORT GROWTH DEFECT 1-like [K12196]
122668088: protein SUPPRESSOR OF K(+) TRANSPORT GROWTH DEFECT 1 [K12196]

The pathway described above: Viral life cycle - HIV-1 - Telopea speciosissima (New South Wales waratah)
KEGG pathway tss03250
Class: Genetic Information Processing > Information processing in viruses
